N(7)-methylguanine-tRNA biosynthesis in Aspergillus eucalypticola CBS 122712

Class: tRNA modification. Proteins placed by automatic annotation (unreviewed entries).

Member: tRNA (guanine(46)-N(7))-methyltransferase (EC 2.1.1.33). Genes: TRM8 (BO83DRAFT_358273, A0A317VTH3)
  guanosine(46) in tRNA + S-adenosyl-L-methionine = N(7)-methylguanosine(46) in tRNA + S-adenosyl-L-homocysteine [RHEA:42708]
Other members. Genes: BO83DRAFT_328424 (A0A317WI15)
